L-proline biosynthesis in Chromatium okenii

Class: Amino-acid biosynthesis. Proteins placed by automatic annotation (unreviewed entries).

Sub-pathway: L-glutamate 5-semialdehyde from L-glutamate
Step 1 of 2: glutamate 5-kinase (EC 2.7.2.11). Genes: proB (CXB77_01300, A0A2S7XV26)
  L-glutamate + ATP = L-glutamyl 5-phosphate + ADP [RHEA:14877]

Sub-pathway: L-proline from L-glutamate 5-semialdehyde
Step 1 of 1: pyrroline-5-carboxylate reductase (EC 1.5.1.2). Genes: proC (CXB77_12660, A0A2S7XN33)
  L-proline + NAD(+) = (S)-1-pyrroline-5-carboxylate + NADH + 2 H(+) [RHEA:14105]
  L-proline + NADP(+) = (S)-1-pyrroline-5-carboxylate + NADPH + 2 H(+) [RHEA:14109]
